MapMan bin: Photosynthesis > photorespiration > glycine cleavage system > T-protein aminomethyltransferase component
Species: Cyanidioschyzon merolae
Database: MapMan bin assignment (Mercator4 X4, Ensembl Plants 39)
Identifier: 1.3.4.2
Parent bin: Photosynthesis > photorespiration > glycine cleavage system

Genes assigned to this bin (1):
- CYME_CMG086C (aminomethyltransferase)
